Organism: Micromonas commoda
Source: MapMan bin assignment (PLAZA 5.0)

Genes assigned to this bin (1):
- MCO05G004

MapMan bin: Lipid metabolism > glycerolipid biosynthesis > phosphatidate > endoplasmic reticulum phosphatidate biosynthesis > glycerol-3-phosphate acyltransferase (GPAT9)
Identifier: 5.2.1.2.3
Parent bin: Lipid metabolism > glycerolipid biosynthesis > phosphatidate > endoplasmic reticulum phosphatidate biosynthesis
